Aminobenzoate degradation - Psychrobacter cibarius
KEGG pathway pcia00627
Organism: Psychrobacter cibarius (Prokaryotes > Bacteria > other Gammaproteobacteria > Psychrobacter)
Genes are placed on KEGG's reference pathway by orthology. The organism may not use every step.
Class: Metabolism > Xenobiotics biodegradation and metabolism

Reactions
- Thiobenzamide => Thiobenzamide S-oxide. Thiobenzamide + Oxygen + NADPH + H+ <=> Thiobenzamide S-oxide + NADP+ + H2O (R07836, EC 1.14.13.-). Catalysed by monooxygenase: Q6344_13420.
- Thiobenzamide S-oxide => Thiobenzamide S,S-dioxide. Thiobenzamide S-oxide + NADPH + H+ + Oxygen <=> Thiobenzamide S,S-dioxide + NADP+ + H2O (R07837, EC 1.14.13.-). Catalysed by monooxygenase: Q6344_13420.
- Benzamide => Benzoate. Benzamide + H2O <=> Benzoate + Ammonia (R05590, EC 3.5.1.4). Catalysed by amidase: Q6344_02565.
